Thiamine metabolism in Bacteroides uniformis ERR2230119
Subsystem of AGORA2 Bacteroides uniformis ERR2230119, a genome-scale metabolic model of Bacteroides uniformis ERR2230119, version 2.01. It holds 7 reactions and 8 genes.

1. 4-amino-5-hydroxymethyl-2-methylpyrimidine synthetase (AHMMPS)
   5-amino-1-(5-phospho-D-ribosyl)imidazole + Water -> 4-Amino-5-hydroxymethyl-2-methylpyrimidine + glycolaldehyde + 0.5 O2 + hydrogenphosphate  (cytosol)
   Genes: ERR2230119.contigs.RAST.CDS.1987

2. hydroxymethylpyrimidine kinase (ATP) (HMPK1), EC 2.7.1.49
   4-Amino-5-hydroxymethyl-2-methylpyrimidine + ATP -> 4-Amino-2-methyl-5-phosphomethylpyrimidine + ADP + proton  (cytosol)
   Genes: ERR2230119.contigs.RAST.CDS.1983

3. phosphomethylpyrimidine kinase (PMPK), EC 2.7.4.7
   4-Amino-2-methyl-5-phosphomethylpyrimidine + ATP -> 2-Methyl-4-amino-5-hydroxymethylpyrimidine diphosphate + ADP  (cytosol)
   Genes: ERR2230119.contigs.RAST.CDS.1983

4. thiamine-phosphate diphosphorylase (TMPPP), EC 2.5.1.3
   2-Methyl-4-amino-5-hydroxymethylpyrimidine diphosphate + 4-Methyl-5-(2-phosphoethyl)-thiazole + proton -> Diphosphate + Thiamin monophosphate  (cytosol)
   Genes: ERR2230119.contigs.RAST.CDS.1989

5. thiamine-phosphate kinase (TMPK), EC 2.7.4.16
   ATP + Thiamin monophosphate -> ADP + Thiamine diphosphate  (cytosol)
   Genes: ERR2230119.contigs.RAST.CDS.23

6. thiazole phosphate synthesis (THZPSN)
   ATP + L-cysteine + 1-deoxy-D-xylulose 5-phosphate + L-tyrosine -> 4-Hydroxy-benzyl alcohol + 4-Methyl-5-(2-phosphoethyl)-thiazole + L-alanine + AMP + Carbon dioxide + Water + proton + Diphosphate  (cytosol)
   Genes: ERR2230119.contigs.RAST.CDS.1988 and unknown gene and ERR2230119.contigs.RAST.CDS.1990 and ERR2230119.contigs.RAST.CDS.1985 and unknown genes

7. Thiamin Pyrophosphokinase (Ec 2.7.6.2) (TMDPK)
   ATP + Thiamin -> AMP + proton + Thiamine diphosphate  (cytosol)
   Genes: ERR2230119.contigs.RAST.CDS.2274

Genes: ERR2230119.contigs.RAST.CDS.1987, ERR2230119.contigs.RAST.CDS.1983, ERR2230119.contigs.RAST.CDS.1988, ERR2230119.contigs.RAST.CDS.1990, ERR2230119.contigs.RAST.CDS.1985, ERR2230119.contigs.RAST.CDS.2274, ERR2230119.contigs.RAST.CDS.23, ERR2230119.contigs.RAST.CDS.1989